Biotin biosynthesis in Roseimicrobium gellanilyticum

Class: Cofactor biosynthesis. Proteins placed by automatic annotation (unreviewed entries).

Sub-pathway: 7,8-diaminononanoate from 8-amino-7-oxononanoate (SAM route)
Step 1 of 1: adenosylmethionine--8-amino-7-oxononanoate transaminase (EC 2.6.1.62). Genes: bioA (DES53_103428, A0A366HRM8)
  (8S)-8-amino-7-oxononanoate + S-adenosyl-L-methionine = S-adenosyl-4-methylsulfanyl-2-oxobutanoate + (7R,8S)-7,8-diammoniononanoate [RHEA:16861]

Sub-pathway: biotin from 7,8-diaminononanoate
Step 1 of 2: dethiobiotin synthase (EC 6.3.3.3). Genes: bioD (DES53_108154, A0A366HDJ1)
  (7R,8S)-7,8-diammoniononanoate + CO2 + ATP = (4R,5S)-dethiobiotin + ADP + phosphate + 3 H(+) [RHEA:15805]
  (7R,8S)-8-amino-7-(carboxyamino)nonanoate + ATP = (4R,5S)-dethiobiotin + ADP + phosphate + H(+) [RHEA:63684]
Step 2 of 2: biotin synthase (EC 2.8.1.6). Genes: bioB (DES53_105176, A0A366HMH8)
  (4R,5S)-dethiobiotin + (sulfur carrier)-SH + 2 reduced [2Fe-2S]-[ferredoxin] + 2 S-adenosyl-L-methionine = (sulfur carrier)-H + biotin + 2 5'-deoxyadenosine + 2 L-methionine + 2 oxidized [2Fe-2S]-[ferredoxin] [RHEA:22060]
